EMBL GEMs Mycobacterium tusciae DSM 44153: Membrane Metabolism
Organism: Mycobacterium tusciae DSM 44153
19 reactions and 9 genes.
The model file names no subsystems; reactions are grouped by the subsystem or pathway that their identifiers have in BiGG, VMH, KEGG or MetaCyc, so a group may be only a fragment of its pathway.

- 3 H+ + (S)-Methylmalonyl-CoA + 2 NADPH + Arachidic acid -> CO2 + CoA + H2O + 2 NADP+ + Methyl behenic acid in the cytosol. FASm220, encoded by WP_083125838.1.
- 3 H+ + (S)-Methylmalonyl-CoA + 2 NADPH + Methyl behenic acid -> CO2 + CoA + H2O + 2 NADP+ + Dimethyl lignoceric acid in the cytosol. FASm240, encoded by WP_083125838.1.
- 3 H+ + (S)-Methylmalonyl-CoA + 2 NADPH + Dimethyl lignoceric acid -> CO2 + CoA + H2O + 2 NADP+ + Tri-methyl hexacosanoate in the cytosol. FASm260, encoded by WP_083125838.1.
- 3 H+ + (S)-Methylmalonyl-CoA + 2 NADPH + Tri-methyl hexacosanoate -> CO2 + CoA + H2O + 2 NADP+ + Tetra-methyl octacosanoate in the cytosol. FASm280, encoded by WP_083125838.1.
- 2 H+ + 2 Tetra-methyl octacosanoate + Phthiocerol A -> 2 H2O + Phthiocerol dimycocerosate A (Mtb) in the cytosol. PDIMAS, encoded by WP_083129263.1.
- 2 H+ + 2 Tetra-methyl octacosanoate + Phenolphtiocerol -> 2 H2O + Phenol phthiocerol dimycocerosate (Mtb) in the cytosol. PPDIMAS, encoded by WP_083129263.1.
- 4-Hydroxybenzoate + Acyl carrier protein + ATP -> AMP + Diphosphate + 4-hydroxybenzoyl ACP in the cytosol. AACPS11, no gene assigned.
- 24 H+ + 8 Malonyl-[acyl-carrier protein] + 16 NADPH + 4-hydroxybenzoyl ACP -> 8 Acyl carrier protein + 8 CO2 + 8 H2O + 16 NADP+ + Phenol palmitic acid ACP in the cytosol. FASPHDCA, no gene assigned.
- Acyl carrier protein + Arachidyl coenzyme A <-> CoA + Eicosanoyl-ACP (n-C20:0) in the cytosol. ARACHTA, no gene assigned.
- 14 H+ + 2 Malonyl-CoA + 2 (S)-Methylmalonyl-CoA + 10 NADPH + Eicosanoyl-ACP (n-C20:0) -> 2 CO2 + 4 CoA + 5 H2O + 10 NADP+ + Phthiocerol precursor bound ACP in the cytosol. PREPTHS, encoded by WP_083124084.1 and WP_083124085.1 and WP_083125281.1 and WP_083126480.1 and WP_083129288.1.
- H2O + Phthiocerol precursor bound ACP -> Acyl carrier protein + H+ + Phthiocerol precursor in the cytosol. PREPHACPH, encoded by WP_083124082.1.
- Acyl carrier protein + Phthiocerol precursor bound coenzyme A <-> CoA + Phthiocerol precursor bound ACP in the cytosol. PREPTTA, no gene assigned.
- ATP + CoA + Phthiocerol precursor -> AMP + Diphosphate + Phthiocerol precursor bound coenzyme A in the cytosol. FACOALPREPH, encoded by WP_083124083.1.
- H+ + Phthiocerol precursor -> CO2 + Phthiodolone in the cytosol. PHTHDLS, no gene assigned.
- S-Adenosyl-L-methionine + NADPH + Phthiodolone -> S-Adenosyl-L-homocysteine + NADP+ + Phthiocerol A in the cytosol. PHTHS, no gene assigned.
- 14 H+ + 2 Malonyl-CoA + 2 (S)-Methylmalonyl-CoA + 10 NADPH + Phenol palmitic acid ACP -> 2 CO2 + 4 CoA + 5 H2O + 10 NADP+ + Phenolic phthiocerol precursor bound ACP in the cytosol. PREPTHS2, encoded by WP_083124084.1 and WP_083124085.1 and WP_083125281.1 and WP_083126480.1 and WP_083129288.1.
- H2O + Phenolic phthiocerol precursor bound ACP -> Acyl carrier protein + H+ + Phenolic phthiocerol precursor in the cytosol. PREPPACPH, encoded by WP_083124082.1.
- H+ + Phenolic phthiocerol precursor -> CO2 + Phenolic phthiodiolone in the cytosol. PHTHDLS2, no gene assigned.
- S-Adenosyl-L-methionine + NADPH + Phenolic phthiodiolone -> S-Adenosyl-L-homocysteine + NADP+ + Phenolphtiocerol in the cytosol. PHTHS2, no gene assigned.